Lysine degradation - Ruminococcus sp. SR1/5
KEGG pathway rum00310
Organism: Ruminococcus sp. SR1/5 (Prokaryotes > Bacteria > Clostridia > Ruminococcus)
The steps and any description are KEGG's general ones. This genome's genes are matched to them by orthology.
Only part of this genome's gene assignments is listed here.
Class: Metabolism > Amino acid metabolism

Reactions:
* Cadaverine => 5-Aminopentanal. Cadaverine + 2-Oxoglutarate <=> 5-Aminopentanal + L-Glutamate (R12214, EC 2.6.1.82). Catalysed by putrescine aminotransferase: CK1_29070.
* 4-Trimethylammoniobutanal => 4-Trimethylammoniobutanoate. 4-Trimethylammoniobutanal + NAD+ + H2O <=> 4-Trimethylammoniobutanoate + NADH + H+ (R03283, EC 1.2.1.3). Catalysed by aldehyde dehydrogenase (NAD+): CK1_37570.
